Pathway: Histidine metabolism - Polynucleobacter sp. SHI2
KEGG pathway poly00340
Organism: Polynucleobacter sp. SHI2 (Prokaryotes > Bacteria > Betaproteobacteria > Polynucleobacter)
Genes are placed on KEGG's reference pathway by orthology. The organism may not use every step.
Class: Metabolism > Amino acid metabolism

Histidine biosynthesis, PRPP => histidine (module M00026, complete in this genome):
1) 5-Phospho-alpha-D-ribose 1-diphosphate <=> 1-(5-Phospho-D-ribosyl)-ATP. 1-(5-Phospho-D-ribosyl)-ATP + Diphosphate <=> ATP + 5-Phospho-alpha-D-ribose 1-diphosphate (R01071, EC 2.4.2.17). Catalysed by ATP phosphoribosyltransferase: hisG (PSHI2_01120); ATP phosphoribosyltransferase regulatory subunit: hisZ (PSHI2_09900).
2) 1-(5-Phospho-D-ribosyl)-ATP => Phosphoribosyl-AMP. 1-(5-Phospho-D-ribosyl)-ATP + H2O <=> Phosphoribosyl-AMP + Diphosphate (R04035, EC 3.6.1.31). Catalysed by phosphoribosyl-ATP pyrophosphohydrolase: hisE (PSHI2_01210).
3) Phosphoribosyl-AMP => 5-(5-Phospho-D-ribosylaminoformimino)-1-(5-phosphoribosyl)-imidazole-4-carboxamide. Phosphoribosyl-AMP + H2O <=> 5-(5-Phospho-D-ribosylaminoformimino)-1-(5-phosphoribosyl)-imidazole-4-carboxamide (R04037, EC 3.5.4.19). Catalysed by phosphoribosyl-AMP cyclohydrolase: PSHI2_01200.
4) 5-(5-Phospho-D-ribosylaminoformimino)-1-(5-phosphoribosyl)-imidazole-4-carboxamide <=> N-(5'-Phospho-D-1'-ribulosylformimino)-5-amino-1-(5''-phospho-D-ribosyl)-4-imidazolecarboxamide (R04640, EC 5.3.1.16). Catalysed by phosphoribosylformimino-5-aminoimidazole carboxamide ribotide isomerase: hisA (PSHI2_01180).
5) N-(5'-Phospho-D-1'-ribulosylformimino)-5-amino-1-(5''-phospho-D-ribosyl)-4-imidazolecarboxamide => D-erythro-1-(Imidazol-4-yl)glycerol 3-phosphate. N-(5'-Phospho-D-1'-ribulosylformimino)-5-amino-1-(5''-phospho-D-ribosyl)-4-imidazolecarboxamide + L-Glutamine <=> D-erythro-1-(Imidazol-4-yl)glycerol 3-phosphate + 1-(5'-Phosphoribosyl)-5-amino-4-imidazolecarboxamide + L-Glutamate (R04558, EC 4.3.2.10). Catalysed by imidazole glycerol-phosphate synthase subunit HisF: hisF (PSHI2_01190); imidazole glycerol-phosphate synthase subunit HisH: hisH (PSHI2_01170).
6) D-erythro-1-(Imidazol-4-yl)glycerol 3-phosphate => 3-(Imidazol-4-yl)-2-oxopropyl phosphate. D-erythro-1-(Imidazol-4-yl)glycerol 3-phosphate <=> 3-(Imidazol-4-yl)-2-oxopropyl phosphate + H2O (R03457, EC 4.2.1.19). Catalysed by imidazoleglycerol-phosphate dehydratase: hisB (PSHI2_01160).
7) 3-(Imidazol-4-yl)-2-oxopropyl phosphate <=> L-Histidinol phosphate. L-Histidinol phosphate + 2-Oxoglutarate <=> 3-(Imidazol-4-yl)-2-oxopropyl phosphate + L-Glutamate (R03243, EC 2.6.1.9). Catalysed by histidinol-phosphate aminotransferase: hisC1 (PSHI2_01150), hisC2 (PSHI2_15010).
8) L-Histidinol phosphate => L-Histidinol. Reaction R03013. No gene is listed for this step.
9) L-Histidinol => L-Histidinal. L-Histidinol + NAD+ <=> L-Histidinal + NADH + H+ (R03012, EC 1.1.1.23). Catalysed by histidinol dehydrogenase: hisD_1 (PSHI2_01130).
10) L-Histidinal => L-Histidine. L-Histidinal + H2O + NAD+ <=> L-Histidine + NADH + H+ (R01163, EC 1.1.1.23). Catalysed by histidinol dehydrogenase: hisD_1.

Further reactions:
L-Glutamate + L-Cysteine => gamma-L-Glutamyl-L-cysteine. ATP + L-Glutamate + L-Cysteine <=> ADP + Orthophosphate + gamma-L-Glutamyl-L-cysteine (R00894, EC 6.3.2.2). Catalysed by glutamate---cysteine ligase: gshA (PSHI2_22500).
L-Histidine => Hercynine. L-Histidine + 3 S-Adenosyl-L-methionine + H+ <=> Hercynine + 3 S-Adenosyl-L-homocysteine (R01169, EC 2.1.1.44). Catalysed by L-histidine Nalpha-methyltransferase: PSHI2_23620.

Modules complete in this genome:
Histidine biosynthesis, PRPP => histidine (M00026)
